Organism: Cognatiyoonia sediminum. Proteins placed by automatic annotation (unreviewed entries).

Other members. Genes: efp (SAMN05444003_0017, A0A1M5L016)

Pathway: polypeptide chain elongation (protein biosynthesis) in Cognatiyoonia sediminum.
